# RNA processing > RNA surveillance > mRNA deadenylation-dependent decay > mRNA decapping complex

Organism: Fragaria vesca
Source: MapMan bin assignment (PLAZA 5.0)

RNA processing > RNA surveillance > mRNA deadenylation-dependent decay > mRNA decapping complex > regulatory component DCP1 (4):
FvH4_6g19510 FvH4_7g09200 FvH4_7g09190 FvH4_3g25640

RNA processing > RNA surveillance > mRNA deadenylation-dependent decay > mRNA decapping complex > hydrolase component DCP2 (1):
FvH4_2g18840

RNA processing > RNA surveillance > mRNA deadenylation-dependent decay > mRNA decapping complex > regulatory component DCP5 (1):
FvH4_4g28240

RNA processing > RNA surveillance > mRNA deadenylation-dependent decay > mRNA decapping complex > scaffold component VCS (2):
- FvH4_3g42820
- FvH4_3g41980

Identifier: 16.4.2.2
Parent bin: RNA processing > RNA surveillance > mRNA deadenylation-dependent decay
Child terms with annotated genes: RNA processing > RNA surveillance > mRNA deadenylation-dependent decay > mRNA decapping complex > regulatory component DCP1 (4); RNA processing > RNA surveillance > mRNA deadenylation-dependent decay > mRNA decapping complex > hydrolase component DCP2 (1); RNA processing > RNA surveillance > mRNA deadenylation-dependent decay > mRNA decapping complex > regulatory component DCP5 (1); RNA processing > RNA surveillance > mRNA deadenylation-dependent decay > mRNA decapping complex > scaffold component VCS (2)
